Tetrahydrofolate biosynthesis in Arachidicoccus rhizosphaerae

Class: Cofactor biosynthesis. Proteins placed by automatic annotation (unreviewed entries).

Sub-pathway: 5,6,7,8-tetrahydrofolate from 7,8-dihydrofolate
Step 1 of 1: dihydrofolate reductase (EC 1.5.1.3). Genes: SAMN05192529_12342 (A0A1H4BQ12)
  (6S)-5,6,7,8-tetrahydrofolate + NADP(+) = 7,8-dihydrofolate + NADPH + H(+) [RHEA:15009]

Not placed at a step:
Other members. Genes: SAMN05192529_13917 (A0A1H4CY37)
